L-tryptophan biosynthesis in Polyangium spumosum

Class: Amino-acid biosynthesis. Proteins placed by automatic annotation (unreviewed entries).

Sub-pathway: L-tryptophan from chorismate
Step 2 of 5: anthranilate phosphoribosyltransferase (EC 2.4.2.18). Genes: trpD (GF068_07765, A0A6N7PI74)
  N-(5-phospho-beta-D-ribosyl)anthranilate + diphosphate = 5-phospho-alpha-D-ribose 1-diphosphate + anthranilate [RHEA:11768]
Step 3 of 5: phosphoribosylanthranilate isomerase (EC 5.3.1.24). Genes: trpF (GF068_02780, A0A6N7PKS3), trpF (GF068_06300, A0A6N7PL25)
  N-(5-phospho-beta-D-ribosyl)anthranilate = 1-(2-carboxyphenylamino)-1-deoxy-D-ribulose 5-phosphate [RHEA:21540]
Step 4 of 5: indole-3-glycerol-phosphate synthase (EC 4.1.1.48). Genes: GF068_07770 (A0A6N7PIA9)
  1-(2-carboxyphenylamino)-1-deoxy-D-ribulose 5-phosphate + H(+) = (1S,2R)-1-C-(indol-3-yl)glycerol 3-phosphate + CO2 + H2O [RHEA:23476]
Step 5 of 5: tryptophan synthase (EC 4.2.1.20). Genes: trpA (GF068_06280, A0A6N7PHC3), trpB (GF068_06285, A0A6N7PHI1)
  (1S,2R)-1-C-(indol-3-yl)glycerol 3-phosphate + L-serine = D-glyceraldehyde 3-phosphate + L-tryptophan + H2O [RHEA:10532]
